# Ubiquinone and other terpenoid-quinone biosynthesis - Sulfitobacter mediterraneus
KEGG pathway smed00130
Organism: Sulfitobacter mediterraneus (Prokaryotes > Bacteria > Alphaproteobacteria > Sulfitobacter)
Derived from the reference map by orthology, which does not show that the pathway is active here.
Class: Metabolism > Metabolism of cofactors and vitamins

Ubiquinone (UQ), also called coenzyme Q, and plastoquinone (PQ) are electron carriers in oxidative phosphorylation and photosynthesis, respectively. The quinoid nucleus of ubiquinone is derived from the shikimate pathway; 4-hydroxybenzoate is directly formed from chorismate in bacteria, while it can be formed from either chorismate or tyrosine in yeast. The following biosynthesis of terpenoid moiety involves reactions of prenylation, decarboxylation, and three hydroxylations alternating with three methylations. The order of these reactions are somewhat different between bacteria and yeast. Phylloquinone (vitamin K1), menaquinone (vitamin K2), and tocopherol (vitamin E) are fat-soluble vitamins. Phylloquinone is a compound present in all photosynthetic plants serving as a cofactor for photosystem I-mediated electron transport. Menaquinone is an obligatory component of the electron-transfer pathway in bacteria.

Ubiquinone biosynthesis, prokaryotes, chorismate (+ polyprenyl-PP) => ubiquinol (module M00117, partly present)
1) Chorismate <=> 4-Hydroxybenzoate. Reaction R01302. No gene is listed for this step.
2) 4-Hydroxybenzoate + all-trans-Polyprenyl diphosphate => 4-Hydroxy-3-polyprenylbenzoate. all-trans-Polyprenyl diphosphate + 4-Hydroxybenzoate <=> 4-Hydroxy-3-polyprenylbenzoate + Diphosphate (R05000, EC 2.5.1.39). Catalysed by 4-hydroxybenzoate polyprenyltransferase: JNX03_10015.
3) 4-Hydroxy-3-polyprenylbenzoate => 2-Polyprenylphenol. Reaction R04985. No gene is listed for this step.
4) 2-Polyprenylphenol => 2-Polyprenyl-6-hydroxyphenol. Reaction R08768. No gene is listed for this step.
5) 2-Polyprenyl-6-hydroxyphenol => 2-Polyprenyl-6-methoxyphenol. 2-Polyprenyl-6-hydroxyphenol + S-Adenosyl-L-methionine <=> 2-Polyprenyl-6-methoxyphenol + S-Adenosyl-L-homocysteine (R08769, EC 2.1.1.222). Catalysed by 2-polyprenyl-6-hydroxyphenyl methylase / 3-demethylubiquinone-9 3-methyltransferase: ubiG (JNX03_13270).
6) 2-Polyprenyl-6-methoxyphenol => 2-Methoxy-6-all-trans-polyprenyl-1,4-benzoquinol. 2-Polyprenyl-6-methoxyphenol + Oxygen <=> 2-Methoxy-6-all-trans-polyprenyl-1,4-benzoquinol + H2O (R12658, EC 1.14.13.-). Catalysed by 2-octaprenyl-6-methoxyphenol hydroxylase: JNX03_06755, JNX03_14815.
7) 2-Methoxy-6-all-trans-polyprenyl-1,4-benzoquinol => 5-Methoxy-2-methyl-3-(all-trans-polyprenyl)benzene-1,4-diol. S-Adenosyl-L-methionine + 2-Methoxy-6-all-trans-polyprenyl-1,4-benzoquinol <=> S-Adenosyl-L-homocysteine + 5-Methoxy-2-methyl-3-(all-trans-polyprenyl)benzene-1,4-diol (R09737, EC 2.1.1.201). Catalysed by demethylmenaquinone methyltransferase / 2-methoxy-6-polyprenyl-1,4-benzoquinol methylase: ubiE (JNX03_13955).
8) 5-Methoxy-2-methyl-3-(all-trans-polyprenyl)benzene-1,4-diol => 3-Demethylubiquinol. Reaction R12067. No gene is listed for this step.
9) 3-Demethylubiquinol => Ubiquinol. S-Adenosyl-L-methionine + 3-Demethylubiquinol <=> S-Adenosyl-L-homocysteine + Ubiquinol (R12657, EC 2.1.1.64). Catalysed by 2-polyprenyl-6-hydroxyphenyl methylase / 3-demethylubiquinone-9 3-methyltransferase: ubiG.

Further reactions
(1R,6R)-6-Hydroxy-2-succinylcyclohexa-2,4-diene-1-carboxylate => 2-Succinylbenzoate. 2-Succinylbenzoate + H2O <=> (1R,6R)-6-Hydroxy-2-succinylcyclohexa-2,4-diene-1-carboxylate (R04031, EC 4.2.1.113). Catalysed by o-succinylbenzoate synthase: menC (JNX03_19005).
Demethylmenaquinol => Menaquinol. Demethylmenaquinol + S-Adenosyl-L-methionine <=> Menaquinol + S-Adenosyl-L-homocysteine (R09736, EC 2.1.1.163). Catalysed by demethylmenaquinone methyltransferase / 2-methoxy-6-polyprenyl-1,4-benzoquinol methylase: ubiE.
3-(4-Hydroxyphenyl)pyruvate => Homogentisate. 3-(4-Hydroxyphenyl)pyruvate + Oxygen <=> Homogentisate + CO2 (R02521, EC 1.13.11.27). Catalysed by 4-hydroxyphenylpyruvate dioxygenase: hppD (JNX03_01485).
4-Hydroxybenzoyl-CoA => 4-Hydroxybenzoate. 4-Hydroxybenzoyl-CoA + H2O <=> 4-Hydroxybenzoate + CoA (R01301, EC 3.1.2.23). Catalysed by 4-hydroxybenzoyl-CoA thioesterase: JNX03_15530, JNX03_19560.
2-Polyprenyl-6-methoxyphenol + Oxygen <=> 2-Polyprenyl-6-methoxy-1,4-benzoquinone + H2O (R08773, EC 1.14.13.-). Catalysed by 2-octaprenyl-6-methoxyphenol hydroxylase: JNX03_06755, JNX03_14815.
2-Polyprenyl-6-methoxy-1,4-benzoquinone + S-Adenosyl-L-methionine <=> 2-Polyprenyl-3-methyl-6-methoxy-1,4-benzoquinone + S-Adenosyl-L-homocysteine (R08774). Catalysed by demethylmenaquinone methyltransferase / 2-methoxy-6-polyprenyl-1,4-benzoquinol methylase: ubiE.

Compounds on the reference map, across all species
L-Tyrosine; 4-Hydroxybenzoate; p-Coumaroyl-CoA; Chorismate; Geranyl diphosphate; Geranylgeranyl diphosphate; Ubiquinol; trans-Cinnamate; Homogentisate; 4-Coumarate; Menaquinone; Isochorismate; 3-(4-Hydroxyphenyl)pyruvate; Phylloquinone; alpha-Tocopherol; gamma-Tocopherol; 2-Succinylbenzoate; 4-Hydroxybenzoyl-CoA; 2-Succinylbenzoyl-CoA; Phylloquinol; 1,4-Dihydroxy-2-naphthoate; (R)-3-(4-Hydroxyphenyl)lactate; 4-(beta-D-Glucosyloxy)benzoate; all-trans-Nonaprenyl diphosphate; Phytyl diphosphate; 2-Polyprenylphenol; (1R,6R)-6-Hydroxy-2-succinylcyclohexa-2,4-diene-1-carboxylate; Menaquinol; all-trans-Polyprenyl diphosphate; 4-Hydroxy-3-polyprenylbenzoate; Vitamin K1 epoxide; Spirodilactone; Geranylhydroquinone; 2-Phytyl-1,4-naphthoquinone; delta-Tocopherol; beta-Tocopherol; alpha-Tocotrienol; beta-Tocotrienol; gamma-Tocotrienol; delta-Tocotrienol; 1,4-Dihydroxy-2-naphthoyl-CoA; 2-Methyl-6-phytylquinol; 2,3-Dimethyl-5-phytylquinol; 2-Succinyl-5-enolpyruvyl-6-hydroxy-3-cyclohexene-1-carboxylate; Plastoquinol-9; Futalosine; Dehypoxanthine futalosine; Cyclic dehypoxanthine futalosine; 1,4-Dihydroxy-6-naphthoate; Shikonin; 2-Polyprenyl-6-hydroxyphenol; 2-Polyprenyl-6-methoxyphenol; 3,4-Dihydroxy-5-polyprenylbenzoate; 3-Methoxy-4-hydroxy-5-polyprenylbenzoate; 2-Methyl-6-solanyl-1,4-benzoquinol; Geranyl-hydroxybenzoate; 3''-Hydroxy-geranylhydroquinone; Deoxyshikonin; Dihydroechinofuran; Dihydroshikonofuran; Demethylmenaquinol; 2-Methoxy-6-all-trans-polyprenyl-1,4-benzoquinol; 5-Methoxy-2-methyl-3-(all-trans-polyprenyl)benzene-1,4-diol; 2,3-Epoxymenaquinone; 6-Geranylgeranyl-2-methylbenzene-1,4-diol; 6-Geranylgeranyl-2,3-dimethylbenzene-1,4-diol; 3-[(1-Carboxyvinyl)oxy]benzoate; 6-Amino-6-deoxyfutalosine; Demethylphylloquinol; 3-Demethylubiquinol; 2-Carboxy-1,4-naphthoquinone

Related pathways
Oxidative phosphorylation; Phenylalanine, tyrosine and tryptophan biosynthesis; Terpenoid backbone biosynthesis
